Reactions with no subsystem in Lachnospiraceae nov ERR2221212
Subsystem of AGORA2 Lachnospiraceae nov ERR2221212, a genome-scale metabolic model of Lachnospiraceae nov ERR2221212, version 2.01. It holds 1 reaction.

1. bio1
   0.0030965 10-Formyltetrahydrofolate + 0.0030965 2-Demethylmenaquinone 8 + 0.0030965 5-Methyltetrahydrofolate + 0.0030965 acyl carrier protein + 0.025011 Peptidoglycan polymer (n subunits) + 0.0030965 Adenosylcobalamin + 0.42793 L-alanine + 0.0030965 S-Adenosyl-L-methionine + 0.2467 L-arginine + 0.20083 L-asparagine + 0.20083 L-aspartate + 40.1102 ATP + 0.0030965 calcium(2+) + 0.0030965 Chloride + 0.010648 cardiolipin (tetraoctadecanoyl, n-C18:0) + 0.010648 cardiolipin (14-methyl-hexadecanoyl, anteiso-C17) + 0.010648 cardiolipin (15-methyl-hexadecanoyl, iso-C17) + 0.0030965 CoA + 0.0030965 Co2+ + 0.084104 CTP + 0.0030965 Cu2+ + 0.076147 L-cysteine + 0.016577 dATP + 0.015465 dCTP + 0.015465 dGTP + DNA replication + 0.016577 dTTP + 0.0030965 FAD + 0.0030965 Fe2+ + 0.0030965 Fe3+ + 0.21909 L-glutamine + 0.21909 L-glutamate + 0.50987 Glycine + 0.001806 glycerol teichoic acid (n=45), linked, unsubstituted + 0.001806 glycerol teichoic acid (n=45), linked, D-ala substituted + 0.001806 glycerol teichoic acid (n=45), linked, glucose substituted + 0.0030965 Reduced glutathione + 0.13541 GTP + 35.5403 H2O + 0.079264 L-histidine + 0.2418 L-isoleucine + 0.0030965 potassium + 0.37539 L-leucine + 0.28544 L-lysine + 0.1278 L-methionine + 0.0030965 magnesium + 0.0030965 Mn2+ + 0.0030965 Menaquinone 8 + 0.0030965 NAD+ + 0.0030965 NADP+ + 0.010648 phosphatidylethanolamine (dioctadecanoyl, n-C18:0) + 0.010648 Phosphatidylethanolamine (14-methyl-hexadecanoyl, anteiso-C17) + 0.010648 Phosphatidylethanolamine (15-methyl-hexadecanoyl, iso-C17) + 0.010648 Phosphatidylglycerol (dioctadecanoyl, n-C18:0) + 0.010648 Phosphatidylglycerol (14-methyl-hexadecanoyl, anteiso-C17) + 0.010648 Phosphatidylglycerol (15-methyl-hexadecanoyl, iso-C17) + 0.15452 L-phenylalanine + 0.0030965 Protoheme + 0.18435 L-proline + Protein biosynthesis + 0.0030965 Putrescine + 0.0030965 Pyridoxal 5-phosphate + 0.0030965 Ubiquinone-8 + 0.0030965 Riboflavin + RNA transcription + 0.17946 L-serine + 0.0030965 Siroheme + 0.0030965 sulfate + 0.0030965 Spermidine + 0.001885 minor teichoic acid (acetylgalactosamine glucose phosphate, n=30) + 0.0030965 5,6,7,8-Tetrahydrofolate + 0.0030965 Thiamine diphosphate + 0.21107 L-threonine + 0.047202 L-tryptophan + 0.12068 L-tyrosine + 0.025011 Undecaprenyl diphosphate + 0.090832 UTP + 0.35223 L-valine + 0.0030965 Zinc -> 0.025011 Peptidoglycan polymer (n-1 subunits) + 40 ADP + 0.0030965 apoprotein + Produced biomass + 0.0030965 Cobinamide + 0.0030965 5,6-Dimethylbenzimidazole + 40 H+ + 39.9969 phosphate + 0.4846 Diphosphate  (cytoplasm)